Dimethylallyl diphosphate biosynthesis in Trueperella bernardiae

Class: Isoprenoid biosynthesis. Proteins placed by automatic annotation (unreviewed entries).

Sub-pathway: dimethylallyl diphosphate from (2E)-4-hydroxy-3-methylbutenyl diphosphate
Step 1 of 1: 4-hydroxy-3-methylbut-2-enyl diphosphate reductase (EC 1.17.7.4). Genes: ispH (AQZ59_01501, A0A0W1KJ53)
  dimethylallyl diphosphate + 2 oxidized [2Fe-2S]-[ferredoxin] + H2O = (2E)-4-hydroxy-3-methylbut-2-enyl diphosphate + 2 reduced [2Fe-2S]-[ferredoxin] + 2 H(+) [RHEA:24825]
  isopentenyl diphosphate + 2 oxidized [2Fe-2S]-[ferredoxin] + H2O = (2E)-4-hydroxy-3-methylbut-2-enyl diphosphate + 2 reduced [2Fe-2S]-[ferredoxin] + 2 H(+) [RHEA:24488]
